# Phenylalanine metabolism - Amycolatopsis cynarae
KEGG pathway acyn00360
Organism: Amycolatopsis cynarae (Prokaryotes > Bacteria > Actinomycetota > Amycolatopsis)
Projected from a reference pathway through KEGG orthologs, so not all of it need apply to this organism.
Only part of this genome's gene assignments is listed here.
Class: Metabolism > Amino acid metabolism

Reactions:
  4-Hydroxy-2-oxopentanoate => Acetaldehyde. Acetaldehyde + Pyruvate <=> 4-Hydroxy-2-oxopentanoate (R00750, EC 4.1.3.39). Catalysed by 4-hydroxy 2-oxovalerate aldolase: dmpG (ORV05_20445).
  Phenylacetyl-CoA => 2-(1,2-Epoxy-1,2-dihydrophenyl)acetyl-CoA. Phenylacetyl-CoA + Oxygen + NADPH + H+ <=> 2-(1,2-Epoxy-1,2-dihydrophenyl)acetyl-CoA + H2O + NADP+ (R09838, EC 1.14.13.149). Catalysed by ring-1,2-phenylacetyl-CoA epoxidase subunit PaaA: paaA (ORV05_25535); ring-1,2-phenylacetyl-CoA epoxidase subunit PaaB: paaB (ORV05_25530); ring-1,2-phenylacetyl-CoA epoxidase subunit PaaC: paaC (ORV05_25525); ring-1,2-phenylacetyl-CoA epoxidase subunit PaaD: paaJ (ORV05_25520); ring-1,2-phenylacetyl-CoA epoxidase subunit PaaE: paaK (ORV05_25515).
  2-Oxepin-2(3H)-ylideneacetyl-CoA => 3-Oxo-5,6-dehydrosuberyl-CoA semialdehyde. 2-Oxepin-2(3H)-ylideneacetyl-CoA + H2O <=> 3-Oxo-5,6-dehydrosuberyl-CoA semialdehyde (R09836, EC 3.3.2.12). Catalysed by oxepin-CoA hydrolase / 3-oxo-5,6-dehydrosuberyl-CoA semialdehyde dehydrogenase: paaZ (ORV05_25540).
  3-Oxo-5,6-dehydrosuberyl-CoA semialdehyde => 3-Oxo-5,6-dehydrosuberyl-CoA. 3-Oxo-5,6-dehydrosuberyl-CoA semialdehyde + NADP+ + H2O <=> 3-Oxo-5,6-dehydrosuberyl-CoA + NADPH + H+ (R09820, EC 1.2.1.91). Catalysed by oxepin-CoA hydrolase / 3-oxo-5,6-dehydrosuberyl-CoA semialdehyde dehydrogenase: paaZ.
  Phenylacetyl-CoA => Phenylacetic acid. Phenylacetyl-CoA + H2O <=> Phenylacetic acid + CoA (R09840, EC 3.1.2.-). Catalysed by acyl-CoA thioesterase: paaI (ORV05_25545).
  Phenylpyruvate <=> L-Phenylalanine. L-Phenylalanine + 2-Oxoglutarate <=> Phenylpyruvate + L-Glutamate (R00694, EC 2.6.1.9). Catalysed by histidinol-phosphate aminotransferase: hisC (ORV05_00865).
  2-Phenylacetamide => Phenylacetic acid. 2-Phenylacetamide + H2O <=> Phenylacetic acid + Ammonia (R02540, EC 3.5.1.4). Catalysed by amidase: ORV05_14160.
  L-Phenylalanine => 2-Phenylacetamide. L-Phenylalanine + Oxygen <=> 2-Phenylacetamide + CO2 (R00698, EC 1.11.1.21). Catalysed by catalase-peroxidase: katG (ORV05_12585), katG (ORV05_23025).

Modules complete in this genome:
  Trans-cinnamate degradation, trans-cinnamate => acetyl-CoA (M00545)
